# C5-Branched dibasic acid metabolism - Janibacter cremeus
KEGG pathway jcr00660
Organism: Janibacter cremeus (Prokaryotes > Bacteria > Actinomycetota > Janibacter)
The steps and any description are KEGG's general ones. This genome's genes are matched to them by orthology.
Class: Metabolism > Carbohydrate metabolism

[Isoleucine biosynthesis, pyruvate => 2-oxobutanoate (module M00535, partly present)]
1. Pyruvate => (R)-2-Methylmalate. Reaction R07399. No gene is listed for this step.
2. (R)-2-Methylmalate <=> 2-Methylmaleate. (R)-2-Methylmalate <=> 2-Methylmaleate + H2O (R03896, EC 4.2.1.35). Catalysed by 3-isopropylmalate/(R)-2-methylmalate dehydratase large subunit: leuC (O9K63_01200); 3-isopropylmalate/(R)-2-methylmalate dehydratase small subunit: leuD (O9K63_01205).
3. 2-Methylmaleate <=> D-erythro-3-Methylmalate. 2-Methylmaleate + H2O <=> D-erythro-3-Methylmalate (R03898, EC 4.2.1.35). Catalysed by 3-isopropylmalate/(R)-2-methylmalate dehydratase large subunit: leuC; 3-isopropylmalate/(R)-2-methylmalate dehydratase small subunit: leuD.
4. D-erythro-3-Methylmalate <=> 2-Oxobutanoate. 2-Oxobutanoate + CO2 + NADH + H+ <=> D-erythro-3-Methylmalate + NAD+ (R00994, EC 1.1.1.85). Catalysed by 3-isopropylmalate dehydrogenase: O9K63_01120.

[Further reactions]
  Pyruvate => (S)-2-Acetolactate. (S)-2-Acetolactate + CO2 <=> 2 Pyruvate (R00226, EC 2.2.1.6). Catalysed by acetolactate synthase I/II/III large subunit: O9K63_01080; acetolactate synthase I/III small subunit: ilvN (O9K63_01085).
  Propanoyl-CoA + Glyoxylate <=> L-erythro-3-Methylmalyl-CoA (R00934, EC 4.1.3.24). Catalysed by malyl-CoA/(S)-citramalyl-CoA lyase: O9K63_16190.
  L-erythro-3-Methylmalyl-CoA <=> 2-Methylfumaryl-CoA. L-erythro-3-Methylmalyl-CoA <=> 2-Methylfumaryl-CoA + H2O (R05076, EC 4.2.1.148). Catalysed by 2-methylfumaryl-CoA hydratase: O9K63_16225.
  Itaconate <=> Itaconyl-CoA. ATP + Itaconate + CoA <=> ADP + Orthophosphate + Itaconyl-CoA (R02404, EC 6.2.1.5). Catalysed by succinyl-CoA synthetase alpha subunit: sucD (O9K63_08080); succinyl-CoA synthetase beta subunit: sucC (O9K63_08085).
  (3S)-Citramalyl-CoA <=> Pyruvate. (3S)-Citramalyl-CoA <=> Acetyl-CoA + Pyruvate (R00237, EC 4.1.3.25). Catalysed by malyl-CoA/(S)-citramalyl-CoA lyase: O9K63_16190.

[Compounds on the reference map, across all species]
Pyruvate; Acetyl-CoA; L-Glutamate; 2-Oxoglutarate; Acetate; Glyoxylate; Propanoyl-CoA; 2-Oxobutanoate; cis-Aconitate; Itaconate; Itaconyl-CoA; 4-Methylene-L-glutamate; (R)-Acetoin; (3S)-Citramalyl-CoA; 4-Methylene-L-glutamine; Mesaconate; 2-Methylmaleate; trans-Aconitate; (R)-2-Methylmalate; (S)-2-Methylmalate; 2-Hydroxyglutarate; Propanoyl phosphate; L-threo-3-Methylaspartate; (S)-2-Acetolactate; L-erythro-3-Methylmalyl-CoA; 2-Methylfumaryl-CoA; L-threo-3-Methylmalate; Methyloxaloacetate; D-threo-3-Methylmalate; D-erythro-3-Methylmalate; Parapyruvate; 4-Hydroxy-4-methylglutamate; 4-Methylene-2-oxoglutarate; 4-Methyl-L-glutamate; 2-Hydroxyparaconate

[Related pathways]
  Glycolysis / Gluconeogenesis; Citrate cycle (TCA cycle); Alanine, aspartate and glutamate metabolism; Valine, leucine and isoleucine biosynthesis; Pyruvate metabolism; Propanoate metabolism; Nicotinate and nicotinamide metabolism
